Organism: Janthinobacterium psychrotolerans. Proteins placed by automatic annotation (unreviewed entries).

Member: molybdopterin synthase (EC 2.8.1.12). Genes: ASR47_1006276 (A0A1A7BYG4)
  2 [molybdopterin-synthase sulfur-carrier protein]-C-terminal-Gly-aminoethanethioate + cyclic pyranopterin phosphate + H2O = molybdopterin + 2 [molybdopterin-synthase sulfur-carrier protein]-C-terminal Gly-Gly + 2 H(+) [RHEA:26333]
Member: molybdopterin adenylyltransferase (EC 2.7.7.75). Genes: ASR47_100346 (A0A1A7BV00)
  molybdopterin + ATP + H(+) = adenylyl-molybdopterin + diphosphate [RHEA:31331]
Member: molybdopterin molybdotransferase (EC 2.10.1.1). Genes: ASR47_1004117 (A0A1A7BWF8)
  adenylyl-molybdopterin + molybdate = Mo-molybdopterin + AMP + H(+) [RHEA:35047]
Member: molybdopterin molybdotransferase (EC 2.10.1.1); molybdenum cofactor guanylyltransferase (EC 2.7.7.77). Genes: mobA (ASR47_101727, A0A1A7C491)
  adenylyl-molybdopterin + molybdate = Mo-molybdopterin + AMP + H(+) [RHEA:35047]
  Mo-molybdopterin + GTP + H(+) = Mo-molybdopterin guanine dinucleotide + diphosphate [RHEA:34243]
Member: GTP 3',8-cyclase (EC 4.1.99.22). Genes: moaA (ASR47_1004186, A0A1A7BWF2), moaA (ASR47_101728, A0A1A7C878)
  GTP + AH2 + S-adenosyl-L-methionine = (8S)-3',8-cyclo-7,8-dihydroguanosine 5'-triphosphate + 5'-deoxyadenosine + L-methionine + A + H(+) [RHEA:49576]
Member: cyclic pyranopterin monophosphate synthase (EC 4.6.1.17). Genes: moaC (ASR47_101661, A0A1A7C3Z8)
  (8S)-3',8-cyclo-7,8-dihydroguanosine 5'-triphosphate = cyclic pyranopterin phosphate + diphosphate [RHEA:49580]
Other members. Genes: ASR47_1004116 (A0A1A7BW92)

Pathway: molybdopterin biosynthesis (cofactor biosynthesis) in Janthinobacterium psychrotolerans.
